Nicotinate and nicotinamide metabolism in Maribacter sp. HTCC2170
Subsystem of KBase model GCF_000153165.2, a genome-scale metabolic model of Maribacter sp. HTCC2170. It holds 10 reactions and 11 genes.
The model file names no subsystems; reactions are grouped by the subsystem or pathway that their identifiers have in BiGG, VMH, KEGG or MetaCyc, so a group may be only a fragment of its pathway.

1. Nicotinate-nucleotide:pyrophosphate phosphoribosyltransferase (carboxylating) (rxn02402_c0), EC 2.4.2.19
   H+ + PRPP + Quinolinate -> CO2 + PPi + Nicotinate ribonucleotide  (cytosol)
   Genes: FB2170_RS14560

2. Nicotinate D-ribonucleotide phosphohydrolase (rxn02400_c0), EC 3.1.3.5
   H2O + Nicotinate ribonucleotide <-> Phosphate + Nicotinate D-ribonucleoside  (cytosol)
   Genes: FB2170_RS14350 and FB2170_RS14345

3. Nicotinate D-ribonucleoside:orthophosphate ribosyltransferase (rxn01647_c0), EC 2.4.2.1
   Phosphate + Nicotinate D-ribonucleoside <-> H+ + Niacin + Ribose 1-phosphate  (cytosol)
   Genes: FB2170_RS01765 and FB2170_RS12895 and FB2170_RS09495

4. N-Ribosylnicotinamide:orthophosphate ribosyltransferase (rxn01646_c0), EC 2.4.2.1
   Phosphate + N-Ribosylnicotinamide <-> H+ + Nicotinamide + Ribose 1-phosphate  (cytosol)
   Genes: FB2170_RS12895 and FB2170_RS01765 and FB2170_RS09495

5. ATP:nicotinamide-nucleotide adenylyltransferase (rxn02155_c0), EC 2.7.7.1, 2.7.7.18
   ATP + Nicotinate ribonucleotide <-> PPi + Deamido-NAD  (cytosol)
   Genes: FB2170_RS06170

6. Deamido-NAD+:L-glutamine amido-ligase (AMP-forming) (rxn00190_c0), EC 6.3.5.1
   H2O + ATP + L-Glutamine + Deamido-NAD -> NAD + PPi + AMP + L-Glutamate + 2 H+  (cytosol)
   Genes: FB2170_RS02815

7. deamido-NAD+:ammonia ligase (AMP-forming) (rxn00138_c0), EC 6.3.1.5, 6.3.5.1
   ATP + NH3 + Deamido-NAD -> NAD + PPi + AMP + 2 H+  (cytosol)
   Genes: FB2170_RS00900

8. ATP:NAD+ 2'-phosphotransferase (rxn00077_c0), EC 2.7.1.23
   ATP + NAD <-> NADP + ADP + H+  (cytosol)
   Genes: FB2170_RS04020

9. Nicotinamide ribonucleotide phosphohydrolase (rxn01670_c0), EC 3.1.3.5
   H2O + Nicotinamide ribonucleotide -> Phosphate + N-Ribosylnicotinamide  (cytosol)
   Genes: FB2170_RS14350 and FB2170_RS14345

10. ATP:N-ribosylnicotinamide 5'-phosphotransferase (rxn01671_c0), EC 2.7.1.22
   ATP + N-Ribosylnicotinamide <-> ADP + H+ + Nicotinamide ribonucleotide  (cytosol)
   Genes: FB2170_RS08685